MapMan bin: Solute transport > channels > copper cation channel (COPT)
Species: Cucumis sativus L.
Database: MapMan bin assignment (PLAZA 5.0)
Identifier: 24.3.12
Parent bin: Solute transport > channels

Genes assigned to this bin (6):
- CsaV3_6G031870
- CsaV3_4G025720
- CsaV3_1G035770
- CsaV3_1G034650
- CsaV3_1G035760
- CsaV3_3G034410
